L-proline degradation into L-glutamate in Kytococcus schroeteri

Class: Amino-acid degradation. Proteins placed by automatic annotation (unreviewed entries).

Sub-pathway: L-glutamate from L-proline
Step 1 of 2: proline dehydrogenase (EC 1.5.5.2). Genes: CYJ76_03610 (A0A2I1PC83)
  L-proline + a quinone = (S)-1-pyrroline-5-carboxylate + a quinol + H(+) [RHEA:23784]
Step 2 of 2: L-glutamate gamma-semialdehyde dehydrogenase (EC 1.2.1.88). Genes: pruA (CYJ76_09985, A0A2I1P8Q8)
  L-glutamate 5-semialdehyde + NAD(+) + H2O = L-glutamate + NADH + 2 H(+) [RHEA:30235]
